Gluconeogenesis in Actinacidiphila reveromycinica

Class: Carbohydrate biosynthesis. Proteins placed by automatic annotation (unreviewed entries).

Member: phosphoenolpyruvate carboxykinase (GTP) (EC 4.1.1.32). Genes: pckG (RVR_6515, A0A7U3UVV6)
  oxaloacetate + GTP = phosphoenolpyruvate + GDP + CO2 [RHEA:10388]
Member: fructose-bisphosphatase (EC 3.1.3.11). Genes: RVR_6587 (A0A7U3UW04)
  beta-D-fructose 1,6-bisphosphate + H2O = beta-D-fructose 6-phosphate + phosphate [RHEA:11064]
Member: glucose-6-phosphate isomerase (EC 5.3.1.9). Genes: pgi (RVR_2035, A0A7U3VMJ1)
  alpha-D-glucose 6-phosphate = beta-D-fructose 6-phosphate [RHEA:11816]
Member: triose-phosphate isomerase (EC 5.3.1.1). Genes: tpiA (RVR_2043, A0A7U3VMK4)
  D-glyceraldehyde 3-phosphate = dihydroxyacetone phosphate [RHEA:18585]
